One subsystem of Alloclostridium_intestinigallinarum_corn_gapFilled_adapted (ParkinsonLab/Chicken_microbiome), a genome-scale metabolic model of Candidatus Alloclostridium intestinigallinarum: 5 reactions and 1 gene.

1. alpha-D-Glucose 1-phosphate 1,6-phosphomutase, EC 5.4.2.2, 2.7.5.1
   Glucose-1-phosphate <=> D-glucose-6-phosphate  (cytosol)
   Genes: k141_70_1283_2851
   KEGG R08639; MetaNetX MNXR102548

2. D-Ribose 1,5-phosphomutase, EC 5.4.2.2, 2.7.5.1
   Ribose 1-phosphate <=> ribose-5-phosphate  (cytosol)
   Genes: k141_70_1283_2851
   MetaNetX MNXR106810

3. alpha-D-Hexose 1-phosphate 1,6-phosphomutase, EC 5.4.2.2, 2.7.5.1
   alpha-D-Hexose 1-phosphate <=> alpha-D-Hexose 6-phosphate  (cytosol)
   Genes: k141_70_1283_2851
   KEGG R03319; MetaNetX MNXR108091

4. alpha-D-glucose 1,6-phosphomutase, EC 5.4.2.2, 2.7.5.1
   Glucose-1-phosphate <=> beta-D-Glucose 6-phosphate  (cytosol)
   Genes: k141_70_1283_2851

5. D-Ribose 1,5-phosphomutase, EC 5.4.2.2, 2.7.5.1
   Ribose 1-phosphate <=> alpha-D-Ribose 5-phosphate  (cytosol)
   Genes: k141_70_1283_2851

Subsystem: glycogen degradation II